A KEGG organism pathway
Organism: Thermococcus indicus (Prokaryotes > Archaea > Methanobacteriota > Thermococcus)
Derived from the reference map by orthology, which does not show that the pathway is active here.

[Reactions]
Pyruvate <=> Acetyl-CoA. 2 Reduced ferredoxin + Acetyl-CoA + CO2 + 2 H+ <=> 2 Oxidized ferredoxin + Pyruvate + CoA (R01196, EC 1.2.7.1, 1.2.7.11). Catalysed by pyruvate ferredoxin oxidoreductase alpha subunit: porA (FH039_11800); pyruvate ferredoxin oxidoreductase beta subunit: FH039_11805; pyruvate ferredoxin oxidoreductase delta subunit: FH039_11795; 2-oxoglutarate/2-oxoacid ferredoxin oxidoreductase subunit alpha: FH039_06280, FH039_06305, FH039_06795; 2-oxoglutarate/2-oxoacid ferredoxin oxidoreductase subunit beta: FH039_06275, FH039_06300, FH039_06790; 2-oxoisovalerate/pyruvate ferredoxin oxidoreductase gamma subunit: FH039_11775.
Phosphoenolpyruvate => Oxaloacetate. Orthophosphate + Oxaloacetate <=> H2O + Phosphoenolpyruvate + CO2 (R00345, EC 4.1.1.31). Catalysed by phosphoenolpyruvate carboxylase: FH039_08170.
Pyruvate <=> Phosphoenolpyruvate. ATP + Pyruvate + H2O <=> AMP + Phosphoenolpyruvate + Orthophosphate (R00199, EC 2.7.9.2). Catalysed by pyruvate, water dikinase: ppsA (FH039_03765).
Phosphoenolpyruvate => Pyruvate. ATP + Pyruvate <=> ADP + Phosphoenolpyruvate (R00200, EC 2.7.1.40). Catalysed by pyruvate kinase: pyk (FH039_07165).
Acetyl phosphate => Acetate. Acetyl phosphate + H2O <=> Acetate + Orthophosphate (R00317, EC 3.6.1.7). Catalysed by acylphosphatase: FH039_11870.
Acetate <=> Acetyl-CoA. ATP + Acetate + CoA <=> ADP + Acetyl-CoA + Orthophosphate (R00229, EC 6.2.1.13). Catalysed by acetate---CoA ligase (ADP-forming) subunit alpha: FH039_00785, FH039_09300, FH039_09880, FH039_10830; acetate---CoA ligase (ADP-forming) subunit beta: FH039_04615, FH039_09305.
Acetyl-CoA => Acetoacetyl-CoA. 2 Acetyl-CoA <=> CoA + Acetoacetyl-CoA (R00238, EC 2.3.1.9). Catalysed by acetyl-CoA C-acetyltransferase: FH039_10775.
(S)-Malate <=> Pyruvate. (S)-Malate + NAD+ <=> Pyruvate + CO2 + NADH + H+ (R00214, EC 1.1.1.38). Catalysed by malate dehydrogenase (oxaloacetate-decarboxylating): FH039_11670.
Pyruvate => Oxaloacetate. ATP + Pyruvate + HCO3- <=> ADP + Orthophosphate + Oxaloacetate (R00344, EC 6.4.1.1). Catalysed by pyruvate carboxylase subunit B: FH039_06555.
Phosphoenolpyruvate => Pyruvate. Nucleoside triphosphate + Pyruvate <=> NDP + Phosphoenolpyruvate (R02320, EC 2.7.1.40). Catalysed by pyruvate kinase: pyk.
Oxaloacetate <=> Phosphoenolpyruvate. GTP + Oxaloacetate <=> GDP + Phosphoenolpyruvate + CO2 (R00431, EC 4.1.1.32). Catalysed by phosphoenolpyruvate carboxykinase (GTP): FH039_04305.
Oxaloacetate <=> Phosphoenolpyruvate. ITP + Oxaloacetate <=> IDP + Phosphoenolpyruvate + CO2 (R00726, EC 4.1.1.32). Catalysed by phosphoenolpyruvate carboxykinase (GTP): FH039_04305.
(S)-Malate <=> Fumarate. (S)-Malate <=> Fumarate + H2O (R01082, EC 4.2.1.2). Catalysed by fumarate hydratase subunit alpha: FH039_11700; fumarate hydratase subunit beta: FH039_11675.
(R)-S-Lactoylglutathione => (R)-Lactate. (R)-S-Lactoylglutathione + H2O <=> Glutathione + (R)-Lactate (R01736, EC 3.1.2.6). Catalysed by hydroxyacylglutathione hydrolase: FH039_09110.

[Compounds on the reference map, across all species]
Pyruvate; Acetyl-CoA; Acetate; Oxaloacetate; Succinate; Formate; Thiamin diphosphate; Phosphoenolpyruvate; Malonyl-CoA; Acetaldehyde; Fumarate; (S)-Malate; (S)-Lactate; Acetyl phosphate; (R)-Lactate; Acetoacetyl-CoA; (S)-Lactaldehyde; Ethanol; Methylglyoxal; (R)-Lactaldehyde; (R)-2-Hydroxybutane-1,2,4-tricarboxylate; (R)-2-Ethylmalate; alpha-Isopropylmalate; Acetylenedicarboxylate; (R)-S-Lactoylglutathione; 2-Hydroxyethylenedicarboxylate; 2-(alpha-Hydroxyethyl)thiamine diphosphate; Acetyl adenylate; 2-Propylmalate; Enzyme N6-(lipoyl)lysine; Enzyme N6-(dihydrolipoyl)lysine; [Dihydrolipoyllysine-residue acetyltransferase] S-acetyldihydrolipoyllysine

Name of this pathway: Pyruvate metabolism - Thermococcus indicus
KEGG pathway tic00620
Class: Metabolism > Carbohydrate metabolism

[Modules complete in this genome]
Pyruvate oxidation, pyruvate => acetyl-CoA (M00307)

[Related pathways]
Glycolysis / Gluconeogenesis; Citrate cycle (TCA cycle); Fatty acid biosynthesis; Alanine, aspartate and glutamate metabolism; Glycine, serine and threonine metabolism; Valine, leucine and isoleucine biosynthesis; Lysine biosynthesis; Glyoxylate and dicarboxylate metabolism; Propanoate metabolism; Butanoate metabolism; Nicotinate and nicotinamide metabolism
